One subsystem of EMBL GEMs Paracoccus alcaliphilus DSM 8512, a genome-scale metabolic model of Paracoccus alcaliphilus DSM 8512: 3 reactions and 7 genes.
The model file names no subsystems; reactions are grouped by the subsystem or pathway that their identifiers have in BiGG, VMH, KEGG or MetaCyc, so a group may be only a fragment of its pathway.

1. Acyl-CoA dehydrogenase (butanoyl-CoA), EC 1.3.99.2
   Crotonoyl-CoA + H+ + NADH -> Butanoyl-CoA + NAD+  (cytosol)
   Genes: WP_090613088.1 or WP_090616815.1

2. Acyl-CoA dehydrogenase (hexanoyl-CoA), EC 1.3.1.44
   H+ + Trans-Hex-2-enoyl-CoA + NADH -> Hexanoyl-CoA (n-C6:0CoA) + NAD+  (cytosol)
   Genes: WP_090610352.1 or WP_090616815.1

3. Fatty acid  CoA ligase  tetradecanoate
   ATP + CoA + Tetradecanoate (n-C14:0) -> AMP + Diphosphate + Tetradecanoyl-CoA (n-C14:0CoA)  (cytosol)
   Genes: WP_090610514.1 or WP_090611520.1 or WP_090611565.1 or WP_090613365.1

Subsystem: Fatty Acid Degradation